Cell cycle organisation > cytokinesis > endoplasmic reticulum (ER) reorganisation > ER tubulae formation factor (RHD3/RL)
Fragaria vesca, MapMan bin assignment (PLAZA 5.0)

Identifier: 13.4.5.2
Parent bin: Cell cycle organisation > cytokinesis > endoplasmic reticulum (ER) reorganisation

Genes assigned to this bin (2):
- FvH4_3g11890
- FvH4_6g33350
